Lyases: phosphorus-oxygen lyases (EC 4.6) in the metabolic network rhea_METKA of Methanopyrus kandleri (strain AV19 / DSM 6324 / JCM 9639 / NBRC 100938)

- cyclic pyranopterin monophosphate synthase: (8S)-3',8-cyclo-7,8-dihydroguanosine 5'-triphosphate <=> cyclic pyranopterin phosphate + diphosphate [generic compartment 1]. Genes: moaC. EC 4.6.1.17
